Sphingolipid metabolism - Streptomyces gardneri
KEGG pathway sgx00600
Organism: Streptomyces gardneri (Prokaryotes > Bacteria > Actinomycetota > Streptomyces)
Projected from a reference pathway through KEGG orthologs, so not all of it need apply to this organism.
Class: Metabolism > Lipid metabolism

## Reactions
Digalactosylceramide => Galactosylceramide. Digalactosylceramide + H2O <=> Galactosylceramide + D-Galactose (R04019, EC 3.2.1.22). Catalysed by alpha-galactosidase: H4W23_37000, H4W23_37280, H4W23_37340, H4W23_02385.
Glucosylceramide => N-Acylsphingosine. Glucosylceramide + H2O <=> D-Glucose + N-Acylsphingosine (R01498, EC 3.2.1.45). Catalysed by glucosylceramidase: H4W23_39470.
Lactosylceramide => Glucosylceramide. Lactosylceramide + H2O <=> Glucosylceramide + D-Galactose (R03355, EC 3.2.1.23). Catalysed by beta-galactosidase: H4W23_33615.
Gangliotriaosylceramide-II3 sulfate => Lactosylceramide sulfate. Gangliotriaosylceramide-II3 sulfate + H2O <=> Lactosylceramide sulfate + N-Acetyl-D-galactosamine (R12963, EC 3.2.1.52). Catalysed by hexosaminidase: H4W23_02715, H4W23_14890, H4W23_15680, H4W23_25000.
GM4 => Galactosylceramide. Galactosylceramide + N-Acetylneuraminate <=> GM4 + H2O (R04018, EC 3.2.1.18). Catalysed by sialidase-1: H4W23_03825.
Globoside => alpha-D-Galactosyl-(1->4)-beta-D-galactosyl-(1->4)-beta-D-glucosyl-(1<->1)-ceramide. alpha-D-Galactosyl-(1->4)-beta-D-galactosyl-(1->4)-beta-D-glucosyl-(1<->1)-ceramide + N-Acetyl-D-galactosamine <=> Globoside + H2O (R04184, EC 3.2.1.52). Catalysed by hexosaminidase: H4W23_02715, H4W23_14890, H4W23_15680, H4W23_25000.
alpha-D-Galactosyl-(1->4)-beta-D-galactosyl-(1->4)-beta-D-glucosyl-(1<->1)-ceramide => Lactosylceramide. alpha-D-Galactosyl-(1->4)-beta-D-galactosyl-(1->4)-beta-D-glucosyl-(1<->1)-ceramide + H2O <=> D-Galactose + Lactosylceramide (R03618, EC 3.2.1.22). Catalysed by alpha-galactosidase: H4W23_37000, H4W23_37280, H4W23_37340, H4W23_02385.
N-Acetyl-D-galactosaminyl-(N-acetylneuraminyl)-D-galactosyl-D-glucosylceramide => GM3. N-Acetyl-D-galactosaminyl-(N-acetylneuraminyl)-D-galactosyl-D-glucosylceramide + H2O <=> GM3 + N-Acetyl-D-galactosamine (R04586, EC 3.2.1.52). Catalysed by hexosaminidase: H4W23_02715, H4W23_14890, H4W23_15680, H4W23_25000.
GM3 => Lactosylceramide. Lactosylceramide + N-Acetylneuraminate <=> GM3 + H2O (R03491, EC 3.2.1.18). Catalysed by sialidase-1: H4W23_03825.
GA2 => Lactosylceramide. GA2 + H2O <=> Lactosylceramide + N-Acetyl-D-galactosamine (R03492, EC 3.2.1.52). Catalysed by hexosaminidase: H4W23_02715, H4W23_14890, H4W23_15680, H4W23_25000.
D-Glucosylsphingosine => Sphingosine. D-Glucosylsphingosine + H2O <=> D-Glucose + Sphingosine (R13178, EC 3.2.1.45). Catalysed by glucosylceramidase: H4W23_39470.
